# Vesicle trafficking > post-Golgi trafficking > coat protein recruiting

Organism: Punica granatum
Source: MapMan bin assignment (PLAZA 5.0)

Vesicle trafficking > post-Golgi trafficking > coat protein recruiting > ARF-GTPase (10):
PGR142G0718, PGR102G2929, PGR083G1385, PGR102G0741, PGR083G0296, PGR142G3036, PGR142G3190, PGR102G2127, PGR119G0637, PGR031G2893

Vesicle trafficking > post-Golgi trafficking > coat protein recruiting > ARF-GTPase guanyl-nucleotide exchange (6):
PGR042G1274, PGR102G0887, PGR102G3236, PGR119G0784, PGR142G1496, PGR142G3048

Vesicle trafficking > post-Golgi trafficking > coat protein recruiting > ARF-GTPase activation (11):
- PGR119G1475
- PGR004G0741
- PGR042G1489
- PGR083G2495
- PGR142G2142
- PGR031G1083
- PGR004G1729
- PGR083G2059
- PGR083G0315
- PGR044G0616
- PGR031G3759

Identifier: 22.3.2
Parent bin: Vesicle trafficking > post-Golgi trafficking
Child terms with annotated genes: Vesicle trafficking > post-Golgi trafficking > coat protein recruiting > ARF-GTPase (10); Vesicle trafficking > post-Golgi trafficking > coat protein recruiting > ARF-GTPase guanyl-nucleotide exchange (6); Vesicle trafficking > post-Golgi trafficking > coat protein recruiting > ARF-GTPase activation (11)
